Nicotinate and nicotinamide metabolism - Gloeobacter morelensis
KEGG pathway gml00760
Organism: Gloeobacter morelensis (Prokaryotes > Bacteria > Cyanobacteriota > Gloeobacter)
The steps and any description are KEGG's general ones. This genome's genes are matched to them by orthology.
Class: Metabolism > Metabolism of cofactors and vitamins

NAD biosynthesis, aspartate => quinolinate => NAD (module M00115, complete in this genome)
Step 1: L-Aspartate => Iminoaspartate. L-Aspartate + Oxygen <=> Iminoaspartate + Hydrogen peroxide (R00481, EC 1.4.3.16). Catalysed by L-aspartate oxidase: nadB (ISF26_10630).
Step 2: Iminoaspartate => Quinolinate. Quinolinate + 2 H2O + Orthophosphate <=> Iminoaspartate + Glycerone phosphate (R04292, EC 2.5.1.72). Catalysed by quinolinate synthase: nadA (ISF26_06240).
Step 3: Quinolinate => Nicotinate D-ribonucleotide. Nicotinate D-ribonucleotide + Diphosphate + CO2 <=> Quinolinate + 5-Phospho-alpha-D-ribose 1-diphosphate (R03348, EC 2.4.2.19). Catalysed by nicotinate-nucleotide pyrophosphorylase (carboxylating): ISF26_07810.
Step 4: Nicotinate D-ribonucleotide <=> Deamino-NAD+. ATP + Nicotinate D-ribonucleotide <=> Diphosphate + Deamino-NAD+ (R03005, EC 2.7.7.1, 2.7.7.18). Catalysed by nicotinate-nucleotide adenylyltransferase: nadD (ISF26_02135); bifunctional NMN adenylyltransferase/nudix hydrolase: ISF26_04455.
Step 5: Deamino-NAD+ => NAD+. ATP + Deamino-NAD+ + L-Glutamine + H2O <=> AMP + Diphosphate + NAD+ + L-Glutamate (R00257, EC 6.3.5.1). Catalysed by NAD+ synthase (glutamine-hydrolysing): ISF26_22245.

Further reactions
Succinate semialdehyde => Succinate. Succinate semialdehyde + NAD+ + H2O <=> Succinate + NADH + H+ (R00713, EC 1.2.1.16). Catalysed by succinate-semialdehyde dehydrogenase / glutarate-semialdehyde dehydrogenase: ISF26_03265.
Succinate semialdehyde => Succinate. Succinate semialdehyde + NADP+ + H2O <=> Succinate + NADPH + H+ (R00714, EC 1.2.1.16, 1.2.1.79). Catalysed by succinate-semialdehyde dehydrogenase / glutarate-semialdehyde dehydrogenase: ISF26_03265.
Nicotinate D-ribonucleotide => Nicotinate D-ribonucleoside. Nicotinate D-ribonucleotide + H2O <=> Nicotinate D-ribonucleoside + Orthophosphate (R03346, EC 3.1.3.5). Catalysed by 5'/3'-nucleotidase: surE (ISF26_04105); 5'-nucleotidase / UDP-sugar diphosphatase: ISF26_11795.
Nicotinamide D-ribonucleotide <=> NAD+. ATP + Nicotinamide D-ribonucleotide <=> Diphosphate + NAD+ (R00137, EC 2.7.7.1, 2.7.7.18). Catalysed by nicotinate-nucleotide adenylyltransferase: nadD; bifunctional NMN adenylyltransferase/nudix hydrolase: ISF26_04455.
NAD+ => NADP+. ATP + NAD+ <=> ADP + NADP+ (R00104, EC 2.7.1.23). Catalysed by NAD+ kinase: ISF26_03950, ISF26_07560.
Nicotinamide D-ribonucleotide => Nicotinamide-beta-riboside. Nicotinamide D-ribonucleotide + H2O <=> Nicotinamide-beta-riboside + Orthophosphate (R02323, EC 3.1.3.5). Catalysed by 5'/3'-nucleotidase: surE; 5'-nucleotidase / UDP-sugar diphosphatase: ISF26_11795.

Modules complete in this genome
NAD biosynthesis, aspartate => quinolinate => NAD (M00115)
